One subsystem of AGORA2 Brevibacillus agri BAB 2500, a genome-scale metabolic model of Brevibacillus agri BAB 2500, version 2.01: 14 reactions and 17 genes.

- 1-Pyrroline-5-carboxylate + 2 H2O + NAD+ -> L-glutamate + H+ + NADH in the cytosol. 1-pyrroline-5-carboxylate dehydrogenase (EC 1.5.1.12), encoded by g.25856.CDS.5191.
- 4-Aminobutanoate + 2-Oxoglutarate <-> L-glutamate + Succinic semialdehyde in the cytosol. 4-aminobutyrate transaminase (EC 2.6.1.19), encoded by g.25856.CDS.601.
- 2-Oxoglutarate + L-alanine <-> L-glutamate + Pyruvate in the cytosol. L-Alanine Transaminase (EC 2.6.1.2), no gene assigned.
- ATP + L-glutamate + Ammonium -> ADP + L-glutamine + H+ + phosphate in the cytosol. Glutamine Synthetase (EC 6.3.1.2), encoded by 1246477.3.4871_18.peg or 1246477.3.4909_18.peg.
- L-glutamine + H2O -> L-glutamate + Ammonium in the cytosol. glutaminase (EC 1.4.1.13, 1.4.7.1, 3.5.1.2, 3.5.1.38, 4.3.3.6, 6.3.4.2, 6.3.5.2, 6.3.5.4, 6.3.5.5), encoded by 1246477.3.2905.peg or 1246477.3.322.peg.
- L-glutamate + H+ -> 4-Aminobutanoate + CO2 in the cytosol. Glutamate Decarboxylase (EC 4.1.1.15), encoded by g.25856.CDS.3541 or g.25856.CDS.2038.
- L-glutamate + H2O + NAD+ -> 2-Oxoglutarate + H+ + NADH + Ammonium in the cytosol. glutamate dehydrogenase (NAD) (EC 1.4.1.4), encoded by 1246477.3.2179_6.peg or 1246477.3.2180_6.peg or 1246477.3.2653_6.peg or 1246477.3.3075.peg.
- 2-Oxoglutarate + D-alanine <-> D-Glutamate + Pyruvate in the cytosol. D-alanine transaminase (EC 2.6.1.21), encoded by g.25856.CDS.30.
- D-Glutamate <-> L-glutamate in the cytosol. glutamate racemase (EC 5.1.1.3), encoded by 1246477.3.41.peg.
- L-glutamate + H2O + NADP+ <-> 2-Oxoglutarate + H+ + NADPH + Ammonium in the cytosol. glutamate dehydrogenase (NADP) (EC 1.4.1.4), encoded by 1246477.3.3075.peg.
- 2 L-glutamate + NADP+ <-> 2-Oxoglutarate + L-glutamine + H+ + NADPH in the cytosol. L-Glutamate:NADP+ oxidoreductase (transaminating) (EC 1.4.1.13), encoded by g.25856.CDS.2398.
- 2-Oxoglutarate + L-glutamine + H+ + NADH -> 2 L-glutamate + NAD+ in the cytosol. glutamate synthase (NADH2) (EC 1.4.1.13), encoded by 1246477.3.2562_1.peg.
- 2-Oxoglutarate + L-glutamine + H+ + NADPH -> 2 L-glutamate + NADP+ in the cytosol. glutamate synthase (NADPH) (EC 1.4.1.13), encoded by 1246477.3.peg.2562.
- L-Glutamate 5-semialdehyde + H2O + NAD+ -> L-glutamate + 2 H+ + NADH in the cytosol. 1-pyrroline-5-carboxylate dehydrogenase (EC 1.5.1.12), encoded by g.25856.CDS.5191.

Subsystem: Glutamate metabolism